N-glycan degradation in Talaromyces atroroseus

Class: Glycan metabolism. Proteins placed by automatic annotation (unreviewed entries).

Other members. Genes: UA08_09272 (A0A1Q5Q6U7), UA08_01247 (A0A1Q5Q9M4), UA08_03392 (A0A225AIH2), UA08_08783 (A0A225AMC3), UA08_08773 (A0A225ARB2), UA08_02390 (A0A225AXU6)
